One subsystem of phaeogem Pleurocladia lacustris, a genome-scale metabolic model of Pleurocladia lacustris: 4 reactions and 11 genes.

reaction | equation | compartment | EC | gene rule | PMID
(R)-4'-Phosphopantothenate:L-cysteine ligase | (R)-4'-phosphopantothenate + L-cysteine + ATP → H+ + (R)-4'-phosphopantothenoyl-L-cysteine + diphosphate + AMP | cytosol | - | P_lacustris_contig153_3553_1 | -
N-[(R)-4'-Phosphopantothenoyl]-L-cysteine carboxy-lyase | H+ + (R)-4'-phosphopantothenoyl-L-cysteine → 4'-phosphopantetheine + CO2 | cytosol | - | (P_lacustris_contig180_4880_1) or (P_lacustris_contig6_12514_1) or (P_lacustris_contig27_8026_1) or (P_lacustris_contig1482_3279_1) or (P_lacustris_contig166_4214_1) | -
ATP:pantetheine-4'-phosphate adenylyltransferase | H+ + 4'-phosphopantetheine + ATP → 3'-dephospho-CoA + diphosphate | cytosol | - | (P_lacustris_contig20_5726_1) or (P_lacustris_contig804_14643_1) or (P_lacustris_contig254_7644_1) or (P_lacustris_contig20_5726_1 and P_lacustris_contig20_5724_1) or (P_lacustris_contig20_5726_1 and P_lacustris_contig20_5725_1 and P_lacustris_contig20_5724_1) or (P_lacustris_contig20_5725_1) | -
ATP:dephospho-CoA 3'-phosphotransferase | 3'-dephospho-CoA + ATP → CoA + ADP + H+ | cytosol | - | (P_lacustris_contig254_7644_1) or (P_lacustris_contig804_14643_1) | -

Genes: P_lacustris_contig254_7644_1, P_lacustris_contig804_14643_1, P_lacustris_contig180_4880_1, P_lacustris_contig6_12514_1, P_lacustris_contig27_8026_1, P_lacustris_contig1482_3279_1, P_lacustris_contig166_4214_1, P_lacustris_contig20_5726_1, P_lacustris_contig20_5724_1, P_lacustris_contig20_5725_1, P_lacustris_contig153_3553_1

Subsystem: coenzyme A biosynthesis II (eukaryotic)